Pathway: Fatty acid degradation - Borreliella garinii CIP 103362
KEGG pathway bgc00071
Organism: Borreliella garinii CIP 103362 (Prokaryotes > Bacteria > Spirochaetota > Borreliella)
Derived from the reference map by orthology, which does not show that the pathway is active here.
Class: Metabolism > Lipid metabolism

Reactions:
* 3-Oxohexanoyl-CoA <=> Butanoyl-CoA + Acetyl-CoA. Acetyl-CoA + Butanoyl-CoA <=> CoA + 3-Oxohexanoyl-CoA (R01177, EC 2.3.1.9). Catalysed by acetyl-CoA C-acetyltransferase: BLA33_03740.
* Acetoacetyl-CoA <=> Acetyl-CoA. 2 Acetyl-CoA <=> CoA + Acetoacetyl-CoA (R00238, EC 2.3.1.9). Catalysed by acetyl-CoA C-acetyltransferase: BLA33_03740.
* Hexadecanoic acid <=> Palmitoyl-CoA. ATP + Hexadecanoic acid + CoA <=> AMP + Palmitoyl-CoA + Diphosphate (R01280, EC 6.2.1.3). Catalysed by long-chain-fatty-acid---CoA ligase: BLA33_03600, BLA33_01300.

Modules complete in this genome:
* beta-Oxidation, acyl-CoA synthesis (M00086)
